Organism: Aeromonas sobria. Proteins placed by automatic annotation (unreviewed entries).

Sub-pathway: protein N(6)-(lipoyl)lysine from lipoate
Step 1 of 2: lipoate--protein ligase (EC 6.3.1.20). Genes: lplA (CJP16_06835, A0A2N3J3Z0)
  L-lysyl-[lipoyl-carrier protein] + (R)-lipoate + ATP = N(6)-[(R)-lipoyl]-L-lysyl-[lipoyl-carrier protein] + AMP + diphosphate + H(+) [RHEA:49288]

Pathway: protein lipoylation via exogenous pathway (protein modification) in Aeromonas sobria.
